Organism: Granulicella mallensis MP5ACTX8. Proteins placed by automatic annotation (unreviewed entries).

Member: lipid IVA 3-deoxy-D-manno-octulosonic acid transferase (EC 2.4.99.12). Genes: AciX8_0514 (G8NPE5)
  lipid IVA (E. coli) + CMP-3-deoxy-beta-D-manno-octulosonate = alpha-Kdo-(2->6)-lipid IVA (E. coli) + CMP + H(+) [RHEA:28066]

Pathway: LPS core biosynthesis (bacterial outer membrane biogenesis) in Granulicella mallensis MP5ACTX8.
